MapMan bin: RNA processing > organelle machinery > RNA modification > C-to-U RNA editing > PPR-type RNA editing factor activities > RNA editing factor (CLB19)
Species: Brassica oleracea
Database: MapMan bin assignment (PLAZA 5.0)
Identifier: 16.11.3.3.4.41
Parent bin: RNA processing > organelle machinery > RNA modification > C-to-U RNA editing > PPR-type RNA editing factor activities

Genes assigned to this bin (1):
- BolC8t47014H
